D-glycero-D-manno-heptose 7-phosphate biosynthesis in Nitrospina gracilis 3/211

Class: Carbohydrate biosynthesis. Proteins placed by automatic annotation (unreviewed entries).

Sub-pathway: D-glycero-alpha-D-manno-heptose 7-phosphate and D-glycero-beta-D-manno-heptose 7-phosphate from sedoheptulose 7-phosphate
Step 1 of 1: D-sedoheptulose-7-phosphate isomerase (EC 5.3.1.28). Genes: gmhA (NITGR_130051, M1Z903)
  2 D-sedoheptulose 7-phosphate = D-glycero-alpha-D-manno-heptose 7-phosphate + D-glycero-beta-D-manno-heptose 7-phosphate [RHEA:27489]
